Glycerol degradation via glycerol kinase pathway in Palaeococcus pacificus DY20341

Class: Polyol metabolism. Proteins placed by automatic annotation (unreviewed entries).

Sub-pathway: sn-glycerol 3-phosphate from glycerol
Step 1 of 1: glycerol kinase (EC 2.7.1.30). Genes: glpK (PAP_02600, A0A075LWM8)
  glycerol + ATP = sn-glycerol 3-phosphate + ADP + H(+) [RHEA:21644]
